Fatty acid biosynthesis in Candidatus Reidiella endopervernicosa

Class: Lipid metabolism. Proteins placed by automatic annotation (unreviewed entries).

Member: enoyl-[acyl-carrier-protein] reductase (NADH) (EC 1.3.1.9). Genes: HUE57_08740 (A0A6N0HVX4)
  a 2,3-saturated acyl-[ACP] + NAD(+) = a (2E)-enoyl-[ACP] + NADH + H(+) [RHEA:10240]
Member: beta-ketoacyl-[acyl-carrier-protein] synthase III (EC 2.3.1.180). Genes: fabH (HUE57_11890, A0A6N0HWZ0)
  malonyl-[ACP] + acetyl-CoA + H(+) = 3-oxobutanoyl-[ACP] + CO2 + CoA [RHEA:12080]
Member: 3-hydroxyacyl-[acyl-carrier-protein] dehydratase (EC 4.2.1.59); trans-2-decenoyl-[acyl-carrier-protein] isomerase (EC 5.3.3.14). Genes: fabA (HUE57_16895, A0A6N0HZI2)
  a (3R)-hydroxyacyl-[ACP] = a (2E)-enoyl-[ACP] + H2O [RHEA:13097]
  (3R)-hydroxydecanoyl-[ACP] = (2E)-decenoyl-[ACP] + H2O [RHEA:41860]
  (2E)-decenoyl-[ACP] = (3Z)-decenoyl-[ACP] [RHEA:23568]
Member: 3-oxoacyl-[acyl-carrier-protein] reductase (EC 1.1.1.100). Genes: fabG (HUE57_11900, A0A6N0HX25)
  a (3R)-hydroxyacyl-[ACP] + NADP(+) = a 3-oxoacyl-[ACP] + NADPH + H(+) [RHEA:17397]
Member: beta-ketoacyl-[acyl-carrier-protein] synthase I (EC 2.3.1.41). Genes: fabB (HUE57_16890, A0A6N0HZX2)
  a fatty acyl-[ACP] + malonyl-[ACP] + H(+) = a 3-oxoacyl-[ACP] + holo-[ACP] + CO2 [RHEA:22836]
  (3Z)-decenoyl-[ACP] + malonyl-[ACP] + H(+) = 3-oxo-(5Z)-dodecenoyl-[ACP] + holo-[ACP] + CO2 [RHEA:54940]
Member: beta-ketoacyl-[acyl-carrier-protein] synthase I (EC 2.3.1.41); beta-ketoacyl-[acyl-carrier-protein] synthase II (EC 2.3.1.179). Genes: fabF (HUE57_11910, A0A6N0HX37)
  a fatty acyl-[ACP] + malonyl-[ACP] + H(+) = a 3-oxoacyl-[ACP] + holo-[ACP] + CO2 [RHEA:22836]
  (9Z)-hexadecenoyl-[ACP] + malonyl-[ACP] + H(+) = 3-oxo-(11Z)-octadecenoyl-[ACP] + holo-[ACP] + CO2 [RHEA:55040]
Other members. Genes: acpP (HUE57_11905, A0A6N0HWY9), HUE57_15315 (A0A6N0HYT5), HUE57_18080 (A0A6N0I051)
